Folate Metabolism in Planktomarina temperata RCA23
Subsystem of EMBL GEMs Planktomarina temperata RCA23, a genome-scale metabolic model of Planktomarina temperata RCA23. It holds 11 reactions and 8 genes.
The model file names no subsystems; reactions are grouped by the subsystem or pathway that their identifiers have in BiGG, VMH, KEGG or MetaCyc, so a group may be only a fragment of its pathway.

1. Glycolaldehyde dehydrogenase, EC 1.2.1.21
   Glycolaldehyde + H2O + NAD+ -> Glycolate + 2 H+ + NADH  (cytosol)
   Genes: WP_044050800.1 or WP_081870946.1

2. Methylenetetrahydrofolate dehydrogenase (NADP), EC 1.5.1.5
   5,10-Methylenetetrahydrofolate + NADP+ <-> 5,10-Methenyltetrahydrofolate + NADPH  (cytosol)
   Genes: WP_044050203.1

3. Methenyltetrahydrofolate cyclohydrolase, EC 3.5.4.9
   H2O + 5,10-Methenyltetrahydrofolate <-> 10-Formyltetrahydrofolate + H+  (cytosol)
   Genes: WP_044050203.1 or WP_044050204.1

4. Tetrahydrofolate aminomethyltransferase, EC 2.1.2.10
   H2O + 5,10-Methenyltetrahydrofolate -> 5-Formyltetrahydrofolate + H+  (cytosol)
   Genes: glyA [WP_044048658_1]

5. Aminomethyltransferase, EC 2.1.2.10
   5-Formyltetrahydrofolate + H+ -> H2O + 5,10-Methenyltetrahydrofolate  (cytosol)
   Genes: WP_044050155.1 or WP_044050333.1

6. 5 formethyltetrahydrofolate cyclo ligase, EC 6.3.3.2
   5-Formyltetrahydrofolate + ATP -> ADP + 5,10-Methenyltetrahydrofolate + Phosphate  (cytosol)
   Genes: WP_044050155.1

7. 5-Formyltetrahydrofolate, EC 2.1.2.5
   5-Formyltetrahydrofolate + L-Glutamate + H+ -> 5,6,7,8-Tetrahydrofolate + N-Formyl-L-glutamate  (cytosol)

8. Formate-tetrahydrofolate ligase, EC 6.3.4.3
   ATP + Formate + 5,6,7,8-Tetrahydrofolate -> 10-Formyltetrahydrofolate + ADP + Phosphate  (cytosol)
   Genes: WP_044050204.1

9. Methylenetetrahydrofolate dehydrogenase  NAD, EC 1.5.1.15
   5,10-Methylenetetrahydrofolate + NAD+ -> 5,10-Methenyltetrahydrofolate + NADH  (cytosol)

10. 5,10-methylenetetrahydrofolate reductase (NADH), EC 1.5.1.20
   2 H+ + 5,10-Methylenetetrahydrofolate + NADH -> 5-Methyltetrahydrofolate + NAD+  (cytosol)
   Genes: WP_044049373.1

11. 5,10-methylenetetrahydrofolate reductase (NADH), EC 1.5.1.20
   H+ + 5,10-Methylenetetrahydrofolate + NADH -> 5-Methyltetrahydrofolate + NAD+  (cytosol)
   Genes: WP_044049373.1